Nitrotoluene degradation in Anaerotruncus sp. AT3 (metagenomic species pangenome msp_0297)
Subsystem of Gut microbiome atlas model msp_0297, a genome-scale metabolic model of Anaerotruncus sp. AT3 (metagenomic species pangenome msp_0297). It holds 3 reactions.
The model file names no subsystems; reactions are grouped by the subsystem or pathway that their identifiers have in BiGG, VMH, KEGG or MetaCyc, so a group may be only a fragment of its pathway.

1. rxn07804, EC 1.-.-.-
   2 NADPH + 2 H+ + Trinitrotoluene => H2O + 2 NADP + 4-Hydroxylamino-2,6-dinitrotoluene  (cytosol)

2. rxn07807, EC 1.-.-.-
   2 NADH + 2 H+ + Trinitrotoluene => H2O + 2 NAD + 4-Hydroxylamino-2,6-dinitrotoluene  (cytosol)

3. rxn07832, EC 1.-.-.-
   2 NADH + 2 H+ + Trinitrotoluene <=> H2O + 2 NAD + 2-Hydroxylamino-4,6-dinitrotoluene  (cytosol)